Oxidative phosphorylation in Pterocles gutturalis

Class: Energy metabolism. Proteins placed by automatic annotation (unreviewed entries).

Other members. Genes: N339_06847 (A0A093BK12), N339_02042 (A0A093CE54)
